Regulon: Potri.013G001000 targets
Species: Populus trichocarpa
Database: PlantRegMap
Method: promoter scan with the factor's binding motif, no further support

Genes with the motif in their promoter (1756):
Potri.001G001300 Potri.001G001400 Potri.001G001800 Potri.001G002000 Potri.001G002100 Potri.001G002600 Potri.001G003900 Potri.001G004600 Potri.001G007200 Potri.001G015800 Potri.001G020800 Potri.001G021100 Potri.001G022300 Potri.001G023300 Potri.001G024900 Potri.001G025600 Potri.001G026500 Potri.001G029700 Potri.001G032100 Potri.001G032900 Potri.001G033700 Potri.001G038800 Potri.001G042900 Potri.001G047700 Potri.001G051300
Potri.001G051600 Potri.001G053800 Potri.001G054500 Potri.001G057800 Potri.001G057900 Potri.001G058800 Potri.001G059700 Potri.001G066300 Potri.001G067800 Potri.001G068800 Potri.001G072300 Potri.001G074800 Potri.001G076000 Potri.001G076700 Potri.001G077300 Potri.001G083600 Potri.001G089500 Potri.001G094000 Potri.001G094100 Potri.001G095000 Potri.001G096500 Potri.001G097900 Potri.001G099200 Potri.001G103400 Potri.001G104400
Potri.001G105900 Potri.001G106100 Potri.001G114400 Potri.001G117900 Potri.001G118000 Potri.001G118700 Potri.001G120700 Potri.001G126100 Potri.001G128500 Potri.001G133000 Potri.001G135400 Potri.001G137200 Potri.001G138000 Potri.001G139400 Potri.001G140900 Potri.001G142600 Potri.001G142700 Potri.001G144500 Potri.001G161400 Potri.001G161600 Potri.001G166100 Potri.001G167300 Potri.001G167800 Potri.001G168100 Potri.001G168500
Potri.001G171100 Potri.001G174900 Potri.001G175000 Potri.001G177000 Potri.001G177600 Potri.001G177900 Potri.001G181600 Potri.001G181900 Potri.001G182100 Potri.001G183200 Potri.001G185500 Potri.001G188000 Potri.001G194100 Potri.001G195100 Potri.001G202100 Potri.001G207900 Potri.001G208800 Potri.001G209300 Potri.001G209500 Potri.001G211600 Potri.001G212100 Potri.001G214500 Potri.001G216200 Potri.001G217600 Potri.001G227600
Potri.001G227700 Potri.001G229500 Potri.001G229600 Potri.001G230300 Potri.001G231000 Potri.001G231400 Potri.001G233800 Potri.001G241000 Potri.001G243900 Potri.001G244200 Potri.001G246900 Potri.001G253000 Potri.001G258400 Potri.001G260400 Potri.001G260700 Potri.001G263100 Potri.001G263500 Potri.001G264700 Potri.001G268200 Potri.001G269200 Potri.001G275700 Potri.001G276100 Potri.001G278200 Potri.001G286600 Potri.001G290000
Potri.001G290300 Potri.001G295500 Potri.001G296700 Potri.001G296900 Potri.001G297100 Potri.001G297300 Potri.001G297500 Potri.001G297600 Potri.001G298300 Potri.001G300200 Potri.001G300600 Potri.001G300900 Potri.001G302500 Potri.001G303900 Potri.001G305900 Potri.001G306200 Potri.001G311200 Potri.001G312900 Potri.001G314200 Potri.001G315600 Potri.001G317700 Potri.001G318800 Potri.001G320400 Potri.001G320500 Potri.001G323100
Potri.001G323700 Potri.001G325200 Potri.001G326300 Potri.001G329700 Potri.001G331700 Potri.001G333400 Potri.001G335100 Potri.001G335700 Potri.001G336100 Potri.001G338000 Potri.001G340500 Potri.001G341400 Potri.001G341600 Potri.001G346900 Potri.001G347200 Potri.001G350900 Potri.001G352300 Potri.001G357200 Potri.001G359000 Potri.001G360400 Potri.001G362200 Potri.001G362600 Potri.001G362800 Potri.001G363100 Potri.001G363600
Potri.001G364600 Potri.001G365100 Potri.001G367700 Potri.001G370300 Potri.001G382200 Potri.001G382400 Potri.001G383000 Potri.001G383400 Potri.001G385600 Potri.001G387400 Potri.001G388000 Potri.001G393300 Potri.001G397400 Potri.001G398100 Potri.001G402900 Potri.001G404500 Potri.001G404800 Potri.001G405100 Potri.001G405400 Potri.001G406300 Potri.001G407500 Potri.001G407600 Potri.001G413800 Potri.001G418600 Potri.001G422500
Potri.001G430100 Potri.001G431000 Potri.001G435400 Potri.001G436400 Potri.001G440300 Potri.001G441500 Potri.001G442300 Potri.001G443600 Potri.001G446900 Potri.001G466100 Potri.001G467000 Potri.001G467600 Potri.001G472600 Potri.002G003100 Potri.002G005900 Potri.002G007300 Potri.002G009100 Potri.002G012500 Potri.002G012900 Potri.002G015100 Potri.002G017400 Potri.002G020600 Potri.002G022300 Potri.002G022600 Potri.002G024200
Potri.002G034400 Potri.002G037900 Potri.002G038000 Potri.002G042800 Potri.002G043300 Potri.002G048300 Potri.002G053900 Potri.002G054000 Potri.002G056700 Potri.002G057200 Potri.002G057700 Potri.002G058500 Potri.002G060000 Potri.002G061300 Potri.002G064800 Potri.002G065200 Potri.002G065400 Potri.002G066600 Potri.002G070500 Potri.002G070800 Potri.002G071400 Potri.002G073600 Potri.002G076300 Potri.002G079100 Potri.002G082300
Potri.002G083000 Potri.002G090300 Potri.002G093300 Potri.002G099300 Potri.002G101200 Potri.002G103500 Potri.002G103800 Potri.002G117800 Potri.002G118900 Potri.002G119000 Potri.002G119700 Potri.002G120300 Potri.002G125800 Potri.002G129900 Potri.002G131000 Potri.002G131100 Potri.002G131600 Potri.002G135900 Potri.002G136000 Potri.002G140200 Potri.002G140400 Potri.002G140600 Potri.002G141400 Potri.002G142200 Potri.002G147800
Potri.002G151000 Potri.002G157700 Potri.002G165900 Potri.002G168100 Potri.002G169200 Potri.002G169300 Potri.002G177700 Potri.002G177800 Potri.002G178600 Potri.002G180300 Potri.002G182400 Potri.002G184500 Potri.002G187500 Potri.002G190800 Potri.002G199600 Potri.002G199800 Potri.002G201600 Potri.002G202300 Potri.002G202800 Potri.002G203200 Potri.002G204400 Potri.002G206800 Potri.002G207400 Potri.002G207800 Potri.002G208800
Potri.002G209000 Potri.002G209300 Potri.002G210000 Potri.002G210100 Potri.002G212000 Potri.002G214100 Potri.002G214600 Potri.002G219700 Potri.002G220600 Potri.002G221900 Potri.002G223400 Potri.002G223900 Potri.002G224800 Potri.002G226400 Potri.002G226900 Potri.002G228100 Potri.002G230500 Potri.002G233400 Potri.002G240800 Potri.002G242500 Potri.002G244600 Potri.002G249600 Potri.002G255000 Potri.002G256500 Potri.002G257900
Potri.002G258900 Potri.002G262700 Potri.003G004600 Potri.003G004800 Potri.003G005100 Potri.003G005500 Potri.003G005700 Potri.003G008800 Potri.003G017100 Potri.003G019600 Potri.003G021300 Potri.003G022300 Potri.003G023000 Potri.003G025800 Potri.003G029200 Potri.003G030800 Potri.003G032300 Potri.003G033300 Potri.003G034300 Potri.003G035600 Potri.003G037000 Potri.003G050000 Potri.003G050500 Potri.003G053600 Potri.003G054800
Potri.003G059200 Potri.003G059900 Potri.003G062500 Potri.003G067900 Potri.003G072700 Potri.003G073700 Potri.003G076000 Potri.003G078800 Potri.003G080000 Potri.003G081900 Potri.003G086000 Potri.003G091500 Potri.003G091700 Potri.003G092200 Potri.003G092700 Potri.003G096700 Potri.003G097600 Potri.003G105400 Potri.003G106600 Potri.003G107400 Potri.003G108000 Potri.003G110400 Potri.003G121200 Potri.003G123100 Potri.003G135600
Potri.003G137600 Potri.003G141200 Potri.003G141600 Potri.003G142100 Potri.003G145700 Potri.003G147800 Potri.003G148900 Potri.003G152800 Potri.003G157600 Potri.003G158500 Potri.003G159600 Potri.003G159800 Potri.003G160100 Potri.003G163200 Potri.003G164200 Potri.003G167900 Potri.003G169200 Potri.003G172100 Potri.003G177200 Potri.003G179700 Potri.003G180200 Potri.003G182300 Potri.003G189300 Potri.003G202500 Potri.003G205300
Potri.003G206300 Potri.003G208600 Potri.003G208700 Potri.003G209000 Potri.003G209800 Potri.003G210300 Potri.003G212500 Potri.003G213000 Potri.003G213600 Potri.003G215000 Potri.003G216400 Potri.003G220000 Potri.003G222400 Potri.003G222600 Potri.003G222700 Potri.004G000100 Potri.004G005100 Potri.004G012400 Potri.004G013800 Potri.004G013900 Potri.004G015000 Potri.004G015700 Potri.004G017300 Potri.004G017600 Potri.004G018000
Potri.004G021500 Potri.004G028100 Potri.004G030800 Potri.004G031000 Potri.004G034100 Potri.004G034300 Potri.004G035700 Potri.004G038900 Potri.004G041000 Potri.004G053200 Potri.004G053500 Potri.004G060400 Potri.004G065800 Potri.004G067000 Potri.004G069100 Potri.004G080400 Potri.004G080700 Potri.004G086700 Potri.004G089600 Potri.004G091800 Potri.004G092900 Potri.004G094500 Potri.004G095900 Potri.004G099600 Potri.004G100400
Potri.004G100800 Potri.004G108800 Potri.004G108900 Potri.004G111300 Potri.004G118300 Potri.004G121800 Potri.004G122700 Potri.004G125000 Potri.004G125300 Potri.004G130700 Potri.004G133600 Potri.004G134300 Potri.004G135600 Potri.004G136000 Potri.004G139000 Potri.004G139900 Potri.004G143700 Potri.004G146500 Potri.004G146900 Potri.004G147200 Potri.004G149400 Potri.004G152200 Potri.004G156400 Potri.004G157000 Potri.004G160200
Potri.004G160300 Potri.004G165900 Potri.004G167700 Potri.004G168000 Potri.004G168400 Potri.004G175400 Potri.004G175900 Potri.004G177500 Potri.004G177600 Potri.004G177900 Potri.004G178000 Potri.004G182800 Potri.004G184400 Potri.004G184700 Potri.004G186700 Potri.004G186800 Potri.004G190100 Potri.004G194200 Potri.004G195200 Potri.004G195500 Potri.004G201600 Potri.004G204500 Potri.004G206500 Potri.004G207500 Potri.004G207900
Potri.004G208200 Potri.004G209000 Potri.004G212800 Potri.004G213400 Potri.004G213500 Potri.004G215000 Potri.004G220200 Potri.004G230100 Potri.004G231500 Potri.004G231700 Potri.004G231900 Potri.004G232400 Potri.004G232500 Potri.004G234200 Potri.004G236700 Potri.005G003000 Potri.005G003600 Potri.005G004200 Potri.005G006400 Potri.005G008200 Potri.005G008400 Potri.005G010000 Potri.005G013700 Potri.005G016300 Potri.005G017500
Potri.005G017600 Potri.005G019200 Potri.005G021000 Potri.005G021500 Potri.005G030800 Potri.005G031300 Potri.005G031700 Potri.005G033700 Potri.005G033800 Potri.005G036900 Potri.005G037000 Potri.005G039600 Potri.005G039700 Potri.005G043400 Potri.005G044900 Potri.005G047200 Potri.005G050000 Potri.005G052200 Potri.005G055100 Potri.005G055400 Potri.005G058400 Potri.005G059000 Potri.005G061400 Potri.005G064000 Potri.005G066400
Potri.005G070800 Potri.005G073700 Potri.005G077600 Potri.005G079200 Potri.005G081100 Potri.005G081800 Potri.005G083300 Potri.005G084200 Potri.005G084300 Potri.005G084500 Potri.005G092000 Potri.005G092300 Potri.005G093000 Potri.005G096000 Potri.005G096400 Potri.005G096900 Potri.005G097800 Potri.005G099900 Potri.005G100800 Potri.005G100900 Potri.005G105900 Potri.005G106400 Potri.005G110900 Potri.005G111400 Potri.005G112600
Potri.005G113700 Potri.005G113900 Potri.005G114000 Potri.005G114500 Potri.005G115400 Potri.005G121700 Potri.005G126700 Potri.005G129800 Potri.005G135500 Potri.005G137600 Potri.005G138100 Potri.005G139400 Potri.005G142000 Potri.005G145300 Potri.005G153200 Potri.005G153800 Potri.005G160400 Potri.005G160500 Potri.005G160900 Potri.005G162300 Potri.005G166500 Potri.005G170100 Potri.005G176300 Potri.005G177400 Potri.005G177800
Potri.005G181700 Potri.005G183900 Potri.005G185600 Potri.005G187700 Potri.005G190700 Potri.005G192200 Potri.005G192600 Potri.005G192900 Potri.005G193700 Potri.005G196400 Potri.005G201300 Potri.005G201600 Potri.005G204300 Potri.005G206800 Potri.005G207700 Potri.005G213500 Potri.005G215900 Potri.005G216800 Potri.005G226000 Potri.005G226100 Potri.005G227200 Potri.005G227700 Potri.005G227800 Potri.005G231300 Potri.005G237400
Potri.005G238400 Potri.005G238500 Potri.005G244300 Potri.005G244600 Potri.005G244700 Potri.005G247300 Potri.005G247900 Potri.005G249700 Potri.005G252000 Potri.005G252300 Potri.005G253700 Potri.005G259300 Potri.005G259800 Potri.006G002900 Potri.006G006300 Potri.006G007800 Potri.006G009200 Potri.006G012800 Potri.006G015300 Potri.006G015800 Potri.006G029400 Potri.006G034500 Potri.006G035700 Potri.006G037500 Potri.006G047200
Potri.006G050000 Potri.006G055100 Potri.006G055800 Potri.006G058900 Potri.006G061000 Potri.006G061100 Potri.006G062600 Potri.006G063100 Potri.006G065700 Potri.006G067400 Potri.006G067500 Potri.006G071800 Potri.006G071900 Potri.006G077400 Potri.006G079600 Potri.006G080100 Potri.006G083400 Potri.006G084100 Potri.006G085500 Potri.006G085600 Potri.006G088400 Potri.006G088900 Potri.006G089800 Potri.006G092000 Potri.006G092300
Potri.006G094600 Potri.006G103400 Potri.006G109100 Potri.006G113200 Potri.006G113400 Potri.006G114600 Potri.006G119500 Potri.006G122200 Potri.006G122900 Potri.006G123200 Potri.006G124800 Potri.006G127900 Potri.006G128200 Potri.006G128500 Potri.006G131300 Potri.006G133100 Potri.006G135000 Potri.006G136300 Potri.006G138200 Potri.006G140000 Potri.006G141000 Potri.006G141500 Potri.006G144700 Potri.006G145100 Potri.006G145700
Potri.006G147200 Potri.006G150600 Potri.006G152800 Potri.006G153500 Potri.006G155500 Potri.006G155800 Potri.006G156300 Potri.006G157200 Potri.006G161900 Potri.006G164600 Potri.006G164900 Potri.006G167800 Potri.006G168200 Potri.006G169600 Potri.006G169700 Potri.006G169900 Potri.006G170000 Potri.006G170100 Potri.006G174300 Potri.006G181700 Potri.006G182400 Potri.006G183600 Potri.006G185800 Potri.006G192200 Potri.006G192800
Potri.006G197600 Potri.006G198100 Potri.006G198400 Potri.006G199700 Potri.006G205200 Potri.006G205500 Potri.006G208400 Potri.006G209800 Potri.006G209900 Potri.006G211000 Potri.006G214300 Potri.006G217600 Potri.006G218200 Potri.006G221600 Potri.006G223300 Potri.006G224000 Potri.006G226800 Potri.006G227600 Potri.006G228500 Potri.006G228600 Potri.006G229800 Potri.006G240000 Potri.006G243300 Potri.006G246200 Potri.006G250600
Potri.006G253700 Potri.006G256200 Potri.006G258000 Potri.006G263100 Potri.006G264600 Potri.006G265700 Potri.006G267600 Potri.006G269000 Potri.006G270000 Potri.006G271600 Potri.006G274000 Potri.006G275800 Potri.006G281100 Potri.006G281200 Potri.006G281400 Potri.007G000600 Potri.007G002000 Potri.007G002800 Potri.007G007000 Potri.007G020900 Potri.007G021300 Potri.007G022300 Potri.007G025200 Potri.007G034100 Potri.007G037900
Potri.007G039600 Potri.007G039700 Potri.007G042300 Potri.007G055000 Potri.007G055100 Potri.007G058700 Potri.007G064400 Potri.007G069100 Potri.007G069200 Potri.007G070100 Potri.007G070900 Potri.007G071500 Potri.007G075400 Potri.007G076500 Potri.007G076700 Potri.007G077600 Potri.007G080800 Potri.007G081000 Potri.007G085200 Potri.007G085600 Potri.007G088100 Potri.007G088400 Potri.007G092500 Potri.007G093800 Potri.007G095400
Potri.007G096500 Potri.007G105400 Potri.007G106300 Potri.007G112300 Potri.007G113600 Potri.007G115600 Potri.007G117400 Potri.007G117600 Potri.007G119000 Potri.007G119500 Potri.007G132600 Potri.007G134100 Potri.007G137400 Potri.007G137500 Potri.007G138400 Potri.007G142900 Potri.007G143300 Potri.007G143600 Potri.007G146800 Potri.008G002000 Potri.008G004100 Potri.008G006500 Potri.008G007000 Potri.008G009500 Potri.008G011200
Potri.008G011900 Potri.008G012700 Potri.008G014600 Potri.008G017400 Potri.008G020100 Potri.008G020200 Potri.008G021500 Potri.008G022600 Potri.008G023900 Potri.008G025800 Potri.008G027400 Potri.008G032100 Potri.008G035200 Potri.008G035400 Potri.008G036600 Potri.008G038100 Potri.008G038300 Potri.008G041700 Potri.008G042300 Potri.008G044900 Potri.008G047900 Potri.008G048500 Potri.008G051200 Potri.008G052700 Potri.008G055100
Potri.008G056100 Potri.008G056200 Potri.008G062600 Potri.008G064800 Potri.008G066200 Potri.008G066300 Potri.008G066900 Potri.008G068000 Potri.008G069200 Potri.008G072000 Potri.008G072200 Potri.008G074800 Potri.008G076300 Potri.008G082700 Potri.008G082800 Potri.008G086700 Potri.008G088900 Potri.008G090400 Potri.008G096700 Potri.008G102000 Potri.008G102400 Potri.008G103700 Potri.008G103900 Potri.008G105300 Potri.008G113600
Potri.008G115900 Potri.008G117300 Potri.008G119800 Potri.008G120100 Potri.008G120600 Potri.008G122400 Potri.008G125800 Potri.008G128700 Potri.008G128800 Potri.008G129000 Potri.008G131300 Potri.008G135900 Potri.008G136300 Potri.008G136500 Potri.008G136600 Potri.008G137000 Potri.008G138400 Potri.008G141600 Potri.008G141700 Potri.008G143600 Potri.008G146600 Potri.008G149600 Potri.008G150200 Potri.008G150500 Potri.008G151300
Potri.008G152600 Potri.008G155800 Potri.008G156900 Potri.008G157400 Potri.008G157500 Potri.008G164700 Potri.008G166500 Potri.008G168500 Potri.008G171500 Potri.008G175400 Potri.008G176900 Potri.008G177500 Potri.008G181300 Potri.008G185900 Potri.008G187300 Potri.008G194900 Potri.008G198600 Potri.008G199200 Potri.008G204900 Potri.008G209900 Potri.008G214700 Potri.008G217700 Potri.008G220900 Potri.008G222600 Potri.008G223000
Potri.008G223100 Potri.008G224100 Potri.008G224700 Potri.008G224900 Potri.008G226700 Potri.009G000900 Potri.009G004100 Potri.009G005900 Potri.009G007700 Potri.009G010200 Potri.009G013400 Potri.009G013700 Potri.009G014500 Potri.009G014800 Potri.009G015400 Potri.009G019000 Potri.009G021900 Potri.009G028600 Potri.009G028900 Potri.009G033600 Potri.009G036600 Potri.009G038600 Potri.009G039800 Potri.009G039900 Potri.009G044200
Potri.009G045200 Potri.009G046400 Potri.009G048400 Potri.009G049300 Potri.009G050000 Potri.009G050600 Potri.009G051800 Potri.009G051900 Potri.009G055800 Potri.009G057600 Potri.009G058900 Potri.009G060700 Potri.009G063000 Potri.009G063200 Potri.009G063600 Potri.009G066700 Potri.009G066800 Potri.009G067900 Potri.009G068600 Potri.009G069100 Potri.009G070300 Potri.009G074600 Potri.009G084600 Potri.009G086100 Potri.009G087400
Potri.009G092400 Potri.009G095800 Potri.009G097500 Potri.009G097600 Potri.009G098400 Potri.009G099300 Potri.009G103800 Potri.009G107600 Potri.009G109800 Potri.009G119700 Potri.009G121600 Potri.009G121700 Potri.009G121900 Potri.009G123100 Potri.009G127800 Potri.009G129500 Potri.009G129600 Potri.009G129700 Potri.009G131000 Potri.009G133500 Potri.009G135300 Potri.009G138700 Potri.009G138900 Potri.009G139200 Potri.009G140700
Potri.009G146400 Potri.009G148800 Potri.009G151500 Potri.009G152800 Potri.009G155400 Potri.009G157000 Potri.009G164900 Potri.009G166700 Potri.009G168100 Potri.009G168200 Potri.009G169400 Potri.009G169900 Potri.010G000100 Potri.010G000300 Potri.010G001300 Potri.010G013700 Potri.010G014900 Potri.010G015700 Potri.010G016500 Potri.010G019000 Potri.010G020600 Potri.010G024700 Potri.010G026300 Potri.010G026700 Potri.010G030000
Potri.010G034000 Potri.010G034500 Potri.010G038400 Potri.010G039600 Potri.010G042800 Potri.010G043700 Potri.010G045000 Potri.010G045600 Potri.010G048400 Potri.010G049400 Potri.010G052400 Potri.010G055100 Potri.010G056800 Potri.010G058200 Potri.010G062200 Potri.010G062500 Potri.010G062900 Potri.010G071500 Potri.010G075000 Potri.010G077000 Potri.010G077800 Potri.010G085100 Potri.010G087600 Potri.010G088800 Potri.010G094800
Potri.010G096100 Potri.010G096900 Potri.010G098100 Potri.010G100700 Potri.010G104700 Potri.010G105700 Potri.010G106700 Potri.010G107500 Potri.010G109300 Potri.010G111900 Potri.010G113300 Potri.010G115200 Potri.010G116400 Potri.010G122000 Potri.010G125000 Potri.010G126000 Potri.010G127300 Potri.010G128800 Potri.010G131900 Potri.010G132400 Potri.010G134200 Potri.010G136700 Potri.010G137400 Potri.010G139800 Potri.010G139900
Potri.010G141300 Potri.010G143800 Potri.010G147000 Potri.010G148800 Potri.010G150900 Potri.010G160800 Potri.010G162100 Potri.010G162700 Potri.010G175300 Potri.010G177700 Potri.010G184200 Potri.010G192700 Potri.010G196600 Potri.010G197500 Potri.010G198700 Potri.010G202900 Potri.010G207700 Potri.010G211300 Potri.010G212200 Potri.010G212600 Potri.010G212800 Potri.010G213000 Potri.010G213800 Potri.010G214900 Potri.010G221000
Potri.010G222700 Potri.010G225800 Potri.010G227200 Potri.010G230700 Potri.010G233800 Potri.010G240800 Potri.010G241800 Potri.010G242000 Potri.010G243600 Potri.010G248500 Potri.010G250500 Potri.010G251800 Potri.010G253800 Potri.010G255200 Potri.011G001100 Potri.011G004400 Potri.011G011100 Potri.011G014100 Potri.011G015400 Potri.011G020100 Potri.011G024700 Potri.011G027200 Potri.011G029000 Potri.011G030000 Potri.011G030200
Potri.011G032700 Potri.011G033200 Potri.011G044000 Potri.011G044700 Potri.011G045200 Potri.011G052100 Potri.011G052400 Potri.011G052500 Potri.011G054300 Potri.011G057800 Potri.011G063900 Potri.011G065300 Potri.011G067300 Potri.011G070100 Potri.011G070300 Potri.011G070400 Potri.011G071600 Potri.011G072200 Potri.011G072600 Potri.011G080600 Potri.011G083600 Potri.011G090200 Potri.011G090500 Potri.011G091700 Potri.011G098300
Potri.011G099200 Potri.011G099400 Potri.011G100100 Potri.011G101100 Potri.011G102700 Potri.011G103600 Potri.011G105300 Potri.011G108800 Potri.011G108900 Potri.011G116600 Potri.011G121600 Potri.011G123500 Potri.011G123700 Potri.011G123900 Potri.011G124000 Potri.011G126300 Potri.011G127800 Potri.011G128700 Potri.011G129500 Potri.011G133300 Potri.011G134000 Potri.011G139300 Potri.011G140200 Potri.011G140400 Potri.011G142800
Potri.011G143200 Potri.011G148000 Potri.011G150100 Potri.011G152500 Potri.011G154900 Potri.011G158900 Potri.011G163100 Potri.011G163400 Potri.011G163700 Potri.011G166700 Potri.011G168700 Potri.011G169800 Potri.012G000300 Potri.012G000900 Potri.012G005400 Potri.012G007000 Potri.012G008400 Potri.012G009300 Potri.012G010800 Potri.012G011700 Potri.012G013900 Potri.012G015400 Potri.012G015500 Potri.012G016700 Potri.012G018900
Potri.012G019700 Potri.012G019900 Potri.012G021700 Potri.012G022900 Potri.012G023100 Potri.012G024700 Potri.012G027800 Potri.012G033000 Potri.012G035000 Potri.012G035100 Potri.012G036000 Potri.012G038300 Potri.012G041500 Potri.012G041600 Potri.012G042000 Potri.012G042200 Potri.012G045100 Potri.012G047200 Potri.012G047400 Potri.012G048900 Potri.012G051400 Potri.012G057500 Potri.012G059800 Potri.012G061400 Potri.012G063000
Potri.012G065000 Potri.012G069400 Potri.012G070200 Potri.012G071900 Potri.012G073500 Potri.012G076700 Potri.012G077300 Potri.012G079900 Potri.012G090100 Potri.012G092000 Potri.012G097100 Potri.012G101500 Potri.012G106200 Potri.012G106600 Potri.012G108400 Potri.012G108700 Potri.012G109200 Potri.012G114500 Potri.012G116600 Potri.012G126300 Potri.012G131500 Potri.012G132000 Potri.012G132600 Potri.012G133300 Potri.012G135900
Potri.012G137300 Potri.012G138300 Potri.012G138700 Potri.012G139700 Potri.012G141400 Potri.012G142500 Potri.012G144100 Potri.012G144600 Potri.012G145100 Potri.013G004000 Potri.013G007400 Potri.013G009500 Potri.013G018100 Potri.013G018200 Potri.013G025100 Potri.013G029800 Potri.013G031400 Potri.013G032300 Potri.013G037900 Potri.013G039600 Potri.013G039700 Potri.013G039900 Potri.013G040500 Potri.013G042200 Potri.013G042500
Potri.013G047700 Potri.013G049700 Potri.013G055100 Potri.013G056400 Potri.013G058200 Potri.013G060600 Potri.013G061900 Potri.013G062800 Potri.013G067300 Potri.013G071500 Potri.013G075700 Potri.013G075800 Potri.013G080400 Potri.013G080500 Potri.013G082700 Potri.013G085100 Potri.013G088500 Potri.013G090300 Potri.013G093100 Potri.013G095800 Potri.013G098600 Potri.013G105000 Potri.013G106000 Potri.013G111500 Potri.013G114300
Potri.013G115000 Potri.013G117500 Potri.013G118900 Potri.013G120800 Potri.013G122000 Potri.013G122500 Potri.013G131100 Potri.013G143800 Potri.013G143900 Potri.013G148100 Potri.013G155300 Potri.013G156500 Potri.013G156800 Potri.014G000200 Potri.014G001600 Potri.014G002700 Potri.014G003400 Potri.014G005900 Potri.014G007800 Potri.014G008200 Potri.014G009000 Potri.014G010400 Potri.014G011200 Potri.014G012300 Potri.014G016800
Potri.014G017800 Potri.014G018100 Potri.014G018400 Potri.014G021100 Potri.014G022800 Potri.014G024400 Potri.014G024500 Potri.014G025500 Potri.014G032800 Potri.014G044500 Potri.014G047000 Potri.014G047500 Potri.014G050800 Potri.014G057200 Potri.014G062100 Potri.014G064800 Potri.014G067700 Potri.014G068900 Potri.014G070100 Potri.014G071200 Potri.014G075100 Potri.014G077200 Potri.014G078300 Potri.014G080400 Potri.014G083000
Potri.014G085600 Potri.014G090100 Potri.014G090200 Potri.014G093300 Potri.014G093700 Potri.014G094800 Potri.014G096100 Potri.014G097800 Potri.014G099800 Potri.014G101900 Potri.014G104000 Potri.014G106400 Potri.014G109900 Potri.014G111700 Potri.014G117500 Potri.014G117600 Potri.014G118500 Potri.014G119600 Potri.014G120300 Potri.014G124200 Potri.014G124800 Potri.014G126100 Potri.014G126800 Potri.014G127200 Potri.014G129000
Potri.014G130000 Potri.014G133900 Potri.014G136400 Potri.014G152000 Potri.014G154100 Potri.014G154200 Potri.014G154400 Potri.014G155500 Potri.014G156000 Potri.014G158500 Potri.014G159200 Potri.014G160200 Potri.014G164200 Potri.014G167900 Potri.014G168100 Potri.014G173300 Potri.014G173900 Potri.014G175300 Potri.014G183700 Potri.014G186100 Potri.014G189800 Potri.014G193300 Potri.014G193900 Potri.014G197700 Potri.015G003100
Potri.015G003200 Potri.015G007700 Potri.015G008200 Potri.015G010900 Potri.015G012400 Potri.015G014400 Potri.015G017400 Potri.015G018800 Potri.015G019200 Potri.015G028000 Potri.015G030700 Potri.015G034600 Potri.015G034800 Potri.015G037200 Potri.015G038500 Potri.015G040400 Potri.015G040600 Potri.015G040700 Potri.015G041100 Potri.015G045300 Potri.015G045500 Potri.015G046600 Potri.015G049100 Potri.015G050400 Potri.015G053000
Potri.015G060200 Potri.015G066500 Potri.015G068500 Potri.015G070300 Potri.015G070700 Potri.015G072500 Potri.015G072800 Potri.015G074600 Potri.015G076100 Potri.015G076200 Potri.015G080200 Potri.015G081200 Potri.015G086300 Potri.015G087900 Potri.015G088100 Potri.015G089700 Potri.015G091100 Potri.015G092100 Potri.015G092700 Potri.015G093700 Potri.015G095100 Potri.015G100400 Potri.015G101900 Potri.015G102100 Potri.015G105600
Potri.015G105800 Potri.015G107200 Potri.015G109200 Potri.015G114000 Potri.015G121500 Potri.015G121700 Potri.015G123400 Potri.015G125100 Potri.015G125300 Potri.015G125400 Potri.015G126800 Potri.015G129300 Potri.015G132900 Potri.015G134100 Potri.015G140000 Potri.015G142900 Potri.016G001600 Potri.016G002300 Potri.016G003400 Potri.016G007400 Potri.016G010900 Potri.016G013400 Potri.016G017900 Potri.016G018700 Potri.016G019700
Potri.016G021100 Potri.016G024500 Potri.016G025200 Potri.016G031400 Potri.016G031700 Potri.016G032600 Potri.016G041000 Potri.016G050900 Potri.016G052400 Potri.016G057900 Potri.016G060300 Potri.016G064300 Potri.016G065600 Potri.016G067400 Potri.016G068600 Potri.016G071700 Potri.016G073000 Potri.016G075000 Potri.016G081500 Potri.016G085000 Potri.016G087100 Potri.016G096400 Potri.016G102300 Potri.016G103400 Potri.016G104300
Potri.016G104500 Potri.016G105100 Potri.016G111000 Potri.016G113200 Potri.016G114800 Potri.016G115600 Potri.016G116300 Potri.016G122200 Potri.016G122500 Potri.016G127300 Potri.016G130000 Potri.016G132200 Potri.016G133400 Potri.016G137000 Potri.016G139800 Potri.016G141100 Potri.016G141500 Potri.017G000300 Potri.017G001800 Potri.017G002400 Potri.017G002800 Potri.017G006900 Potri.017G030200 Potri.017G031100 Potri.017G035800
Potri.017G038500 Potri.017G038600 Potri.017G039500 Potri.017G040800 Potri.017G041300 Potri.017G042700 Potri.017G045700 Potri.017G046500 Potri.017G053800 Potri.017G054200 Potri.017G058100 Potri.017G058400 Potri.017G059400 Potri.017G060800 Potri.017G062900 Potri.017G064100 Potri.017G064800 Potri.017G069800 Potri.017G070500 Potri.017G074800 Potri.017G076500 Potri.017G078900 Potri.017G080900 Potri.017G084600 Potri.017G086300
Potri.017G091100 Potri.017G097200 Potri.017G100000 Potri.017G102000 Potri.017G119900 Potri.017G121400 Potri.017G121600 Potri.017G122000 Potri.017G122700 Potri.017G122900 Potri.017G126500 Potri.017G128200 Potri.017G135500 Potri.017G138800 Potri.017G139100 Potri.017G143000 Potri.017G144400 Potri.017G146200 Potri.017G146700 Potri.017G151200 Potri.017G151800 Potri.017G155100 Potri.018G003800 Potri.018G005300 Potri.018G013500
Potri.018G018800 Potri.018G020700 Potri.018G022500 Potri.018G029000 Potri.018G035400 Potri.018G036800 Potri.018G039700 Potri.018G040200 Potri.018G049800 Potri.018G050900 Potri.018G051000 Potri.018G053200 Potri.018G055900 Potri.018G057800 Potri.018G060000 Potri.018G064700 Potri.018G065800 Potri.018G068000 Potri.018G071000 Potri.018G071300 Potri.018G083500 Potri.018G085900 Potri.018G090200 Potri.018G093600 Potri.018G094200
Potri.018G094900 Potri.018G095800 Potri.018G097100 Potri.018G099800 Potri.018G103600 Potri.018G105700 Potri.018G106500 Potri.018G115800 Potri.018G119000 Potri.018G119500 Potri.018G119900 Potri.018G122100 Potri.018G122700 Potri.018G124800 Potri.018G128600 Potri.018G133000 Potri.018G134100 Potri.018G136400 Potri.018G136600 Potri.018G136900 Potri.018G138000 Potri.018G138500 Potri.018G139800 Potri.018G140600 Potri.018G141500
Potri.018G141600 Potri.018G141800 Potri.018G144900 Potri.018G145400 Potri.018G147800 Potri.018G147900 Potri.018G148100 Potri.018G149100 Potri.018G149300 Potri.018G149900 Potri.018G151700 Potri.018G152600 Potri.019G000100 Potri.019G001400 Potri.019G002100 Potri.019G003000 Potri.019G005700 Potri.019G009600 Potri.019G015100 Potri.019G018700 Potri.019G018800 Potri.019G021400 Potri.019G023000 Potri.019G025400 Potri.019G025700
Potri.019G029100 Potri.019G033900 Potri.019G036500 Potri.019G036600 Potri.019G039500 Potri.019G040400 Potri.019G040500 Potri.019G042400 Potri.019G048200 Potri.019G049500 Potri.019G052500 Potri.019G057800 Potri.019G059000 Potri.019G062200 Potri.019G062400 Potri.019G062900 Potri.019G068200 Potri.019G069900 Potri.019G072000 Potri.019G072800 Potri.019G075800 Potri.019G085000 Potri.019G085700 Potri.019G092600 Potri.019G095500
Potri.019G097800 Potri.019G102000 Potri.019G111700 Potri.019G114100 Potri.019G117600 Potri.019G118600 Potri.019G119800 Potri.019G124000 Potri.019G128200 Potri.019G130100 Potri.019G130700 Potri.019G133400 Potri.019G133800 Potri.T000500 Potri.T003400 Potri.T006300 Potri.T009300 Potri.T011400 Potri.T017300 Potri.T017700 Potri.T021700 Potri.T021800 Potri.T022300 Potri.T022400 Potri.T025600
Potri.T025800 Potri.T032400 Potri.T033100 Potri.T034300 Potri.T034800 Potri.T035400 Potri.T036000 Potri.T039000 Potri.T039500 Potri.T042400 Potri.T042600 Potri.T045200 Potri.T045500 Potri.T046100 Potri.T046900 Potri.T050800 Potri.T055200 Potri.T058000 Potri.T060400 Potri.T061100 Potri.T063000 Potri.T068600 Potri.T069100 Potri.T069500 Potri.T076000
Potri.T076700 Potri.T077000 Potri.T079800 Potri.T083100 Potri.T083600 Potri.T096800 Potri.T102300 Potri.T103700 Potri.T104200 Potri.T108900 Potri.T111100 Potri.T117000 Potri.T117800 Potri.T118500 Potri.T121300 Potri.T128200 Potri.T137100 Potri.T137300 Potri.T137400 Potri.T141400 Potri.T143800 Potri.T144300 Potri.T153900 Potri.T157900 Potri.T158600
Potri.T159700 Potri.T160100 Potri.T161400 Potri.T172600 Potri.T180700 Potri.T180800
